Spermidine biosynthesis in Pedobacter yonginensis

Class: Amine and polyamine biosynthesis. Proteins placed by automatic annotation (unreviewed entries).

Sub-pathway: spermidine from putrescine
Step 1 of 1: spermidine synthase (EC 2.5.1.16). Genes: speE (DHW03_00535, A0A317ERA8)
  S-adenosyl 3-(methylsulfanyl)propylamine + putrescine = S-methyl-5'-thioadenosine + spermidine + H(+) [RHEA:12721]
